# Virion - Hepatitis viruses - Uloborus diversus
KEGG pathway udv03272
Organism: Uloborus diversus (Eukaryotes > Animals > other Arthropods > Chelicerates)
The steps and any description are KEGG's general ones. This genome's genes are matched to them by orthology.
Only part of this genome's gene assignments is listed here.
Class: Genetic Information Processing > Information processing in viruses

Genes:
  129220080: inactive dipeptidyl peptidase 10-like [K01278; EC 3.4.14.5]
  129224607: epidermal growth factor receptor-like [K04361; EC 2.7.10.1]
  Egfr (129229927): epidermal growth factor receptor-like [K04361; EC 2.7.10.1]
  129231463: CD9 antigen-like [K06460]
  129216714: LOW QUALITY PROTEIN: CD63 antigen-like [K06497]
  129225726: CD63 antigen-like [K06497]
  129227485: tetraspanin-18-like [K06497]
  129230638: CD9 antigen-like isoform X1 [K06508]
  129235291: CD9 antigen-like [K06508]
  TSG101 (129217432): ESCRT-I complex subunit TSG101 [K12183]
  shrb (129232359): charged multivesicular body protein 4A/B [K12194]
  Vps4 (129227045): vacuolar protein sorting-associated protein 4-like [K12196]
  ALiX (129219749): programmed cell death 6-interacting protein [K12200]
  129227658: scavenger receptor class B member 1-like isoform X1 [K13885]
  129234598: charged multivesicular body protein 7 [K15053]
  Ist1 (129218219): vacuolar protein sorting-associated protein IST1 [K19476]
